Protoheme biosynthesis in Micromonospora sediminicola

Class: Porphyrin-containing compound metabolism. Proteins placed by automatic annotation (unreviewed entries).

Member: coproporphyrinogen III oxidase (coproporphyrin-forming) (EC 1.3.3.15). Genes: GA0070622_5070 (A0A1A9BFY3)
  coproporphyrinogen III + 3 O2 = coproporphyrin III + 3 H2O2 [RHEA:43436]
Member: coproporphyrin ferrochelatase (EC 4.99.1.9). Genes: cpfC (GA0070622_2539, A0A1A9B8Y9)
  Fe-coproporphyrin III + 2 H(+) = coproporphyrin III + Fe(2+) [RHEA:49572]
